5-phospho-alpha-D-ribose 1-diphosphate biosynthesis in Aciduliprofundum boonei T469

Class: Metabolic intermediate biosynthesis. Proteins placed by automatic annotation (unreviewed entries).

Sub-pathway: 5-phospho-alpha-D-ribose 1-diphosphate from D-ribose 5-phosphate (route I)
Step 1 of 1: ribose-phosphate diphosphokinase (EC 2.7.6.1). Genes: prs (Aboo_0204, B5IHC6)
  D-ribose 5-phosphate + ATP = 5-phospho-alpha-D-ribose 1-diphosphate + AMP + H(+) [RHEA:15609]
